One subsystem of EMBL GEMs Mycoplasma genitalium G37 G 37, a genome-scale metabolic model of Mycoplasma genitalium G37 G 37: 42 reactions and 2 genes.
The model file names no subsystems; reactions are grouped by the subsystem or pathway that their identifiers have in BiGG, VMH, KEGG or MetaCyc, so a group may be only a fragment of its pathway.

- 1,2-Diacyl-sn-glycerol (ditetradec-7-enoyl, n-C14:1) [periplasm] -> 1,2-Diacyl-sn-glycerol (ditetradec-7-enoyl, n-C14:1) [cytosol]. 1,2 diacylglycerol transport via flipping (periplasm to cytoplasm, n-C14:1), no gene assigned.
- 1,2-Diacyl-sn-glycerol (dihexadec-9-enoyl, n-C16:1) [periplasm] -> 1,2-Diacyl-sn-glycerol (dihexadec-9-enoyl, n-C16:1) [cytosol]. 1,2 diacylglycerol transport via flipping (periplasm to cytoplasm, n-C16:1), no gene assigned.
- 2-dodecanoyl-sn-glycerol 3-phosphate [periplasm] -> 2-dodecanoyl-sn-glycerol 3-phosphate [cytosol]. 2-Acyl-sn-glycero-3-phosphatidate (n-C12:0) transporter via facilitated diffusion (periplasm), no gene assigned.
- 2-octadecanoyl-sn-glycerol 3-phosphate [periplasm] -> 2-octadecanoyl-sn-glycerol 3-phosphate [cytosol]. 2-Acyl-sn-glycero-3-phosphatidate (n-C18:0) transporter via facilitated diffusion (periplasm), no gene assigned.
- 2-octadec-11-enoyl-sn-glycerol 3-phosphate [periplasm] -> 2-octadec-11-enoyl-sn-glycerol 3-phosphate [cytosol]. 2-Acyl-sn-glycero-3-phosphatidate (n-C18:1) transporter via facilitated diffusion (periplasm), no gene assigned.
- 2-Acyl-sn-glycero-3-phosphoethanolamine (n-C12:0) [periplasm] -> 2-Acyl-sn-glycero-3-phosphoethanolamine (n-C12:0) [cytosol]. 2-Acyl-sn-glycero-3-phosphoethanolamine (n-C12:0) transporter via facilitated diffusion (periplasm), no gene assigned.
- 2-Acyl-sn-glycero-3-phosphoethanolamine (n-C14:0) [periplasm] -> 2-Acyl-sn-glycero-3-phosphoethanolamine (n-C14:0) [cytosol]. 2-Acyl-sn-glycero-3-phosphoethanolamine (n-C14:0) transporter via facilitated diffusion (periplasm), no gene assigned.
- 2-Acyl-sn-glycero-3-phosphoethanolamine (n-C14:1) [periplasm] -> 2-Acyl-sn-glycero-3-phosphoethanolamine (n-C14:1) [cytosol]. 2-Acyl-sn-glycero-3-phosphoethanolamine (n-C14:1) transporter via facilitated diffusion (periplasm), no gene assigned.
- 2-Acyl-sn-glycero-3-phosphoethanolamine (n-C16:0) [periplasm] -> 2-Acyl-sn-glycero-3-phosphoethanolamine (n-C16:0) [cytosol]. 2-Acyl-sn-glycero-3-phosphoethanolamine (n-C16:0) transporter via facilitated diffusion (periplasm), no gene assigned.
- 2-Acyl-sn-glycero-3-phosphoethanolamine (n-C16:1) [periplasm] -> 2-Acyl-sn-glycero-3-phosphoethanolamine (n-C16:1) [cytosol]. 2-Acyl-sn-glycero-3-phosphoethanolamine (n-C16:1) transporter via facilitated diffusion (periplasm), no gene assigned.
- 2-Acyl-sn-glycero-3-phosphoethanolamine (n-C18:0) [periplasm] -> 2-Acyl-sn-glycero-3-phosphoethanolamine (n-C18:0) [cytosol]. 2-Acyl-sn-glycero-3-phosphoethanolamine (n-C18:0) transporter via facilitated diffusion (periplasm), no gene assigned.
- 2-Acyl-sn-glycero-3-phosphoethanolamine (n-C18:1) [periplasm] -> 2-Acyl-sn-glycero-3-phosphoethanolamine (n-C18:1) [cytosol]. 2-Acyl-sn-glycero-3-phosphoethanolamine (n-C18:1) transporter via facilitated diffusion (periplasm), no gene assigned.
- 2-Acyl-sn-glycero-3-phosphoglycerol (n-C14:0) [periplasm] -> 2-Acyl-sn-glycero-3-phosphoglycerol (n-C14:0) [cytosol]. 2-Acyl-sn-glycero-3-phosphoglycerol (n-C14:0) transporter via facilitated diffusion (periplasm), no gene assigned.
- 2-Acyl-sn-glycero-3-phosphoglycerol (n-C16:0) [periplasm] -> 2-Acyl-sn-glycero-3-phosphoglycerol (n-C16:0) [cytosol]. 2-Acyl-sn-glycero-3-phosphoglycerol (n-C16:0) transporter via facilitated diffusion (periplasm), no gene assigned.
- 2-Acyl-sn-glycero-3-phosphoglycerol (n-C16:1) [periplasm] -> 2-Acyl-sn-glycero-3-phosphoglycerol (n-C16:1) [cytosol]. 2-Acyl-sn-glycero-3-phosphoglycerol (n-C16:1) transporter via facilitated diffusion (periplasm), no gene assigned.
- 2-Acyl-sn-glycero-3-phosphoglycerol (n-C18:0) [periplasm] -> 2-Acyl-sn-glycero-3-phosphoglycerol (n-C18:0) [cytosol]. 2-Acyl-sn-glycero-3-phosphoglycerol (n-C18:0) transporter via facilitated diffusion (periplasm), no gene assigned.
- 2-Acyl-sn-glycero-3-phosphoglycerol (n-C18:1) [periplasm] -> 2-Acyl-sn-glycero-3-phosphoglycerol (n-C18:1) [cytosol]. 2-Acyl-sn-glycero-3-phosphoglycerol (n-C18:1) transporter via facilitated diffusion (periplasm), no gene assigned.
- Deoxycytidine [periplasm] + H+ [periplasm] -> Deoxycytidine [cytosol] + H+ [cytosol]. Deoxycytidine transport in via proton symport (periplasm), no gene assigned.
- GTP [cytosol] + H2O [cytosol] + Fe3+ [periplasm] -> Fe3+ [cytosol] + GDP [cytosol] + H+ [cytosol] + Phosphate [cytosol]. Iron (III) transport via ABC system (GTP) (periplasm), encoded by ychF [WP_009885916_1].
- Glycerol [cytosol] <-> Glycerol [periplasm]. Glycerol transport via channel (periplasm), spontaneous (no gene).
- H2O [periplasm] <-> H2O [cytosol]. H2O transport via diffusion (periplasm), spontaneous (no gene).
- ATP [cytosol] + H2O [cytosol] + L-Histidine [periplasm] -> ADP [cytosol] + H+ [cytosol] + L-Histidine [cytosol] + Phosphate [cytosol]. L-histidine transport via ABC system (periplasm) (EC 3.6.3.21), no gene assigned.
- ATP [cytosol] + H2O [cytosol] + L-Methionine [periplasm] -> ADP [cytosol] + H+ [cytosol] + L-Methionine [cytosol] + Phosphate [cytosol]. L-methionine transport via ABC system (periplasm), no gene assigned.
- ATP [cytosol] + H2O [cytosol] + 1,2-didodecanoyl-sn-glycerol 3-phosphate [cytosol] -> ADP [cytosol] + H+ [cytosol] + Phosphate [cytosol] + 1,2-didodecanoyl-sn-glycerol 3-phosphate [periplasm]. Phosphatidate transport via ABC system (n-C12:0, periplasm), encoded by ABS333_RS00085 [WP_010869291_1].
- ATP [cytosol] + H2O [cytosol] + 1,2-ditetradecanoyl-sn-glycerol 3-phosphate [cytosol] -> ADP [cytosol] + H+ [cytosol] + Phosphate [cytosol] + 1,2-ditetradecanoyl-sn-glycerol 3-phosphate [periplasm]. Phosphatidate transport via ABC system (n-C14:0, periplasm), encoded by ABS333_RS00085 [WP_010869291_1].
- ATP [cytosol] + H2O [cytosol] + 1,2-dihexadec-9-enoyl-sn-glycerol 3-phosphate [cytosol] -> ADP [cytosol] + H+ [cytosol] + Phosphate [cytosol] + 1,2-dihexadec-9-enoyl-sn-glycerol 3-phosphate [periplasm]. Phosphatidate transport via ABC system (n-C16:1, periplasm), encoded by ABS333_RS00085 [WP_010869291_1].
- ATP [cytosol] + H2O [cytosol] + 1,2-dioctadecanoyl-sn-glycerol 3-phosphate [cytosol] -> ADP [cytosol] + H+ [cytosol] + Phosphate [cytosol] + 1,2-dioctadecanoyl-sn-glycerol 3-phosphate [periplasm]. Phosphatidate transport via ABC system (n-C18:0, periplasm), encoded by ABS333_RS00085 [WP_010869291_1].
- ATP [cytosol] + H2O [cytosol] + 1,2-dioctadec-11-enoyl-sn-glycerol 3-phosphate [cytosol] -> ADP [cytosol] + H+ [cytosol] + Phosphate [cytosol] + 1,2-dioctadec-11-enoyl-sn-glycerol 3-phosphate [periplasm]. Phosphatidate transport via ABC system (n-C18:1, periplasm), encoded by ABS333_RS00085 [WP_010869291_1].
- ATP [cytosol] + H2O [cytosol] + Phosphatidylethanolamine (didodecanoyl, n-C12:0) [cytosol] -> ADP [cytosol] + H+ [cytosol] + Phosphate [cytosol] + Phosphatidylethanolamine (didodecanoyl, n-C12:0) [periplasm]. Phosphatidylethanolamine transport via ABC system (n-C12:0, periplasm), encoded by ABS333_RS00085 [WP_010869291_1].
- ATP [cytosol] + H2O [cytosol] + Phosphatidylethanolamine (ditetradecanoyl, n-C14:0) [cytosol] -> ADP [cytosol] + H+ [cytosol] + Phosphate [cytosol] + Phosphatidylethanolamine (ditetradecanoyl, n-C14:0) [periplasm]. Phosphatidylethanolamine transport via ABC system (n-C14:0, periplasm), encoded by ABS333_RS00085 [WP_010869291_1].
- ATP [cytosol] + H2O [cytosol] + Phosphatidylethanolamine (ditetradec-7-enoyl, n-C14:1) [cytosol] -> ADP [cytosol] + H+ [cytosol] + Phosphate [cytosol] + Phosphatidylethanolamine (ditetradec-7-enoyl, n-C14:1) [periplasm]. Phosphatidylethanolamine transport via ABC system (n-C14:1, periplasm), encoded by ABS333_RS00085 [WP_010869291_1].
- ATP [cytosol] + H2O [cytosol] + Phosphatidylethanolamine (dihexadecanoyl, n-C16:0) [cytosol] -> ADP [cytosol] + H+ [cytosol] + Phosphate [cytosol] + Phosphatidylethanolamine (dihexadecanoyl, n-C16:0) [periplasm]. Phosphatidylethanolamine transport via ABC system (n-C16:0, periplasm), encoded by ABS333_RS00085 [WP_010869291_1].
- ATP [cytosol] + H2O [cytosol] + Phosphatidylethanolamine (dihexadec-9enoyl, n-C16:1) [cytosol] -> ADP [cytosol] + H+ [cytosol] + Phosphate [cytosol] + Phosphatidylethanolamine (dihexadec-9enoyl, n-C16:1) [periplasm]. Phosphatidylethanolamine transport via ABC system (n-C16:1, periplasm), encoded by ABS333_RS00085 [WP_010869291_1].
- ATP [cytosol] + H2O [cytosol] + Phosphatidylethanolamine (dioctadecanoyl, n-C18:0) [cytosol] -> ADP [cytosol] + H+ [cytosol] + Phosphate [cytosol] + Phosphatidylethanolamine (dioctadecanoyl, n-C18:0) [periplasm]. Phosphatidylethanolamine transport via ABC system (n-C18:0, periplasm), encoded by ABS333_RS00085 [WP_010869291_1].
- ATP [cytosol] + H2O [cytosol] + Phosphatidylethanolamine (dioctadec-11-enoyl, n-C18:1) [cytosol] -> ADP [cytosol] + H+ [cytosol] + Phosphate [cytosol] + Phosphatidylethanolamine (dioctadec-11-enoyl, n-C18:1) [periplasm]. Phosphatidylethanolamine transport via ABC system (n-C18:1, periplasm), encoded by ABS333_RS00085 [WP_010869291_1].
- ATP [cytosol] + H2O [cytosol] + Phosphatidylglycerol (ditetradecanoyl, n-C14:0) [cytosol] -> ADP [cytosol] + H+ [cytosol] + Phosphate [cytosol] + Phosphatidylglycerol (ditetradecanoyl, n-C14:0) [periplasm]. Phosphatidylglycerol transport via ABC system (n-C14:0, periplasm), encoded by ABS333_RS00085 [WP_010869291_1].
- ATP [cytosol] + H2O [cytosol] + Phosphatidylglycerol (ditetradec-7-enoyl, n-C14:1) [cytosol] -> ADP [cytosol] + H+ [cytosol] + Phosphate [cytosol] + Phosphatidylglycerol (ditetradec-7-enoyl, n-C14:1) [periplasm]. Phosphatidylglycerol transport via ABC system (n-C14:1, periplasm), encoded by ABS333_RS00085 [WP_010869291_1].
- ATP [cytosol] + H2O [cytosol] + Phosphatidylglycerol (dihexadecanoyl, n-C16:0) [cytosol] -> ADP [cytosol] + H+ [cytosol] + Phosphate [cytosol] + Phosphatidylglycerol (dihexadecanoyl, n-C16:0) [periplasm]. Phosphatidylglycerol transport via ABC system (n-C16:0, periplasm), encoded by ABS333_RS00085 [WP_010869291_1].
- ATP [cytosol] + H2O [cytosol] + Phosphatidylglycerol (dihexadec-9-enoyl, n-C16:1) [cytosol] -> ADP [cytosol] + H+ [cytosol] + Phosphate [cytosol] + Phosphatidylglycerol (dihexadec-9-enoyl, n-C16:1) [periplasm]. Phosphatidylglycerol transport via ABC system (n-C16:1, periplasm), encoded by ABS333_RS00085 [WP_010869291_1].
- ATP [cytosol] + H2O [cytosol] + Phosphatidylglycerol (dioctadecanoyl, n-C18:0) [cytosol] -> ADP [cytosol] + H+ [cytosol] + Phosphate [cytosol] + Phosphatidylglycerol (dioctadecanoyl, n-C18:0) [periplasm]. Phosphatidylglycerol transport via ABC system (n-C18:0, periplasm), encoded by ABS333_RS00085 [WP_010869291_1].
- ATP [cytosol] + H2O [cytosol] + Phosphatidylglycerol (dioctadec-11-enoyl, n-C18:1) [cytosol] -> ADP [cytosol] + H+ [cytosol] + Phosphate [cytosol] + Phosphatidylglycerol (dioctadec-11-enoyl, n-C18:1) [periplasm]. Phosphatidylglycerol transport via ABC system (n-C18:1, periplasm), encoded by ABS333_RS00085 [WP_010869291_1].
- 3 Sodium [periplasm] + Phosphate [periplasm] -> 3 Sodium [cytosol] + Phosphate [cytosol]. Phosphate transport in via three Na+ symporter (periplasm), no gene assigned.

Subsystem: Transport, Inner Membrane